MapMan bin: Carbohydrate metabolism > fermentation > acetic acid biosynthesis
Species: Zea mays
Database: MapMan bin assignment (MapMan store resource 537)
Identifier: 3.11.1
Parent bin: Carbohydrate metabolism > fermentation
Child terms with annotated genes: Carbohydrate metabolism > fermentation > acetic acid biosynthesis > pyruvate decarboxylase (PDC) (4); Carbohydrate metabolism > fermentation > acetic acid biosynthesis > alcohol dehydrogenase (ADH) (2); Carbohydrate metabolism > fermentation > acetic acid biosynthesis > aldehyde dehydrogenase (ALDH2B) (2)

Carbohydrate metabolism > fermentation > acetic acid biosynthesis > pyruvate decarboxylase (PDC) (4):
- LOC541919 (pyruvate decarboxylase 3)
- LOC542376 (pyruvate decarboxylase 1)
- LOC103634444 (pyruvate decarboxylase 3)
- LOC542651 (pyruvate decarboxylase)

Carbohydrate metabolism > fermentation > acetic acid biosynthesis > alcohol dehydrogenase (ADH) (2):
LOC542363 LOC542364

Carbohydrate metabolism > fermentation > acetic acid biosynthesis > aldehyde dehydrogenase (ALDH2B) (2):
- LOC542567 (aldehyde dehydrogenase 2)
- LOC732806 (restorer of fertility 2)
